A KEGG organism pathway
Organism: Exiguobacterium antarcticum (Prokaryotes > Bacteria > Bacilli > Exiguobacterium)
Genes are placed on KEGG's reference pathway by orthology. The organism may not use every step.

Reaction sequence 1
(1) D-Fructose 6-phosphate + D-Glyceraldehyde 3-phosphate <=> D-Erythrose 4-phosphate + D-Xylulose 5-phosphate (R01067, EC 2.2.1.1). Catalysed by transketolase: Eab7_1070.
(2) D-Erythrose 4-phosphate + D-Fructose 6-phosphate <=> Sedoheptulose 7-phosphate + D-Glyceraldehyde 3-phosphate. Sedoheptulose 7-phosphate + D-Glyceraldehyde 3-phosphate <=> D-Erythrose 4-phosphate + D-Fructose 6-phosphate (R08575, EC 2.2.1.2). Catalysed by transaldolase: tal (Eab7_2539).
(3) Sedoheptulose 7-phosphate + D-Glyceraldehyde 3-phosphate <=> D-Ribose 5-phosphate + D-Xylulose 5-phosphate (R01641, EC 2.2.1.1). Catalysed by transketolase: Eab7_1070.
(4) D-Xylulose 5-phosphate <=> D-Ribulose 5-phosphate. D-Ribulose 5-phosphate <=> D-Xylulose 5-phosphate (R01529, EC 5.1.3.1). Catalysed by ribulose-phosphate 3-epimerase: rpe (Eab7_1771).
(5) D-Ribulose 5-phosphate <=> D-Ribose 5-phosphate. D-Ribose 5-phosphate <=> D-Ribulose 5-phosphate (R01056, EC 5.3.1.6). Catalysed by ribose 5-phosphate isomerase A: rpiA (Eab7_1124); ribose 5-phosphate isomerase B: Eab7_2503.

Reaction sequence 2
(1) D-Ribulose 5-phosphate + Formaldehyde <=> D-arabino-Hex-3-ulose 6-phosphate (R05338, EC 4.1.2.43). Catalysed by 3-hexulose-6-phosphate synthase: Eab7_2216.
(2) D-arabino-Hex-3-ulose 6-phosphate <=> D-Fructose 6-phosphate (R05339, EC 5.3.1.27). Catalysed by 6-phospho-3-hexuloisomerase: Eab7_2215.
(3) D-Fructose 6-phosphate => D-Fructose 1,6-bisphosphate. ATP + D-Fructose 6-phosphate <=> ADP + D-Fructose 1,6-bisphosphate (R00756, EC 2.7.1.11). Catalysed by 6-phosphofructokinase 1: pfkA (Eab7_2058).
(4) D-Fructose 1,6-bisphosphate <=> D-Glyceraldehyde 3-phosphate. D-Fructose 1,6-bisphosphate <=> Glycerone phosphate + D-Glyceraldehyde 3-phosphate (R01068, EC 4.1.2.13). Catalysed by fructose-bisphosphate aldolase, class II: Eab7_2540.

Reaction sequence 3 (genes listed for only part of it)
(1) beta-D-Glucose 6-phosphate => D-Glucono-1,5-lactone 6-phosphate. Reaction R02736 or R10907. No gene is listed for this step.
(2) D-Glucono-1,5-lactone 6-phosphate => 6-Phospho-D-gluconate. Reaction R02035. No gene is listed for this step.
(3) 6-Phospho-D-gluconate => D-Ribulose 5-phosphate. 6-Phospho-D-gluconate + NADP+ <=> D-Ribulose 5-phosphate + CO2 + NADPH + H+ (R01528, EC 1.1.1.44). Catalysed by 6-phosphogluconate dehydrogenase: Eab7_2808. Alternatively: 6-Phospho-D-gluconate + NAD+ <=> D-Ribulose 5-phosphate + CO2 + NADH + H+ (R10221, EC 1.1.1.343). Catalysed by 6-phosphogluconate dehydrogenase: Eab7_2808.
(4) D-Ribulose 5-phosphate <=> D-Xylulose 5-phosphate. Reaction R01529 (rpe), as in step 4 of reaction sequence 1.
(5) From the product of step 3: D-Ribulose 5-phosphate <=> D-Ribose 5-phosphate. Reaction R01056 (rpiA, Eab7_2503), as in step 5 of reaction sequence 1.
(6) D-Ribose 5-phosphate + D-Xylulose 5-phosphate <=> Sedoheptulose 7-phosphate + D-Glyceraldehyde 3-phosphate. Reaction R01641 (Eab7_1070), as in step 3 of reaction sequence 1.
(7) Sedoheptulose 7-phosphate + D-Glyceraldehyde 3-phosphate <=> D-Erythrose 4-phosphate + D-Fructose 6-phosphate. Reaction R08575 (tal), as in step 2 of reaction sequence 1.
(8) D-Erythrose 4-phosphate + D-Xylulose 5-phosphate <=> D-Fructose 6-phosphate + D-Glyceraldehyde 3-phosphate. Reaction R01067 (Eab7_1070), as in step 1 of reaction sequence 1.
(9) D-Fructose 6-phosphate <=> alpha-D-Glucose 6-phosphate. alpha-D-Glucose 6-phosphate <=> D-Fructose 6-phosphate (R13199, EC 5.3.1.9). Catalysed by glucose-6-phosphate isomerase: pgi (Eab7_2135).
(10) alpha-D-Glucose 6-phosphate <=> beta-D-Glucose 6-phosphate (R02739, EC 5.3.1.9). Catalysed by glucose-6-phosphate isomerase: pgi.

Further reactions
- D-Ribose 5-phosphate <=> 5-Phospho-alpha-D-ribose 1-diphosphate. ATP + D-Ribose 5-phosphate <=> AMP + 5-Phospho-alpha-D-ribose 1-diphosphate (R01049, EC 2.7.6.1). Catalysed by ribose-phosphate pyrophosphokinase: prs (Eab7_0043).
- D-Glyceraldehyde 3-phosphate => 3-Phospho-D-glycerate. D-Glyceraldehyde 3-phosphate + NADP+ + H2O <=> 3-Phospho-D-glycerate + NADPH + H+ (R01058, EC 1.2.1.9). Catalysed by glyceraldehyde-3-phosphate dehydrogenase (NADP+): Eab7_0957.
- D-Fructose 1,6-bisphosphate => D-Fructose 6-phosphate. D-Fructose 1,6-bisphosphate + H2O <=> D-Fructose 6-phosphate + Orthophosphate (R00762, EC 3.1.3.11). Catalysed by fructose-1,6-bisphosphatase II: Eab7_2537, Eab7_2170.
- alpha-D-Glucose 6-phosphate <=> beta-D-Fructose 6-phosphate (R02740, EC 5.3.1.9). Catalysed by glucose-6-phosphate isomerase: pgi.
- D-Gluconic acid => 6-Phospho-D-gluconate. ATP + D-Gluconic acid <=> ADP + 6-Phospho-D-gluconate (R01737, EC 2.7.1.12). Catalysed by gluconokinase: Eab7_2806.
- D-Ribose <=> D-Ribose 5-phosphate. ATP + D-Ribose <=> ADP + D-Ribose 5-phosphate (R01051, EC 2.7.1.15). Catalysed by ribokinase: Eab7_2230.
- alpha-D-Ribose 1-phosphate <=> D-Ribose 5-phosphate (R01057, EC 5.4.2.2, 5.4.2.7). Catalysed by phosphoglucomutase: pgcA (Eab7_0647); phosphopentomutase: Eab7_0974.
- beta-D-Glucose <=> D-Glucono-1,5-lactone. beta-D-Glucose + NAD+ <=> D-Glucono-1,5-lactone + NADH + H+ (R01520, EC 1.1.1.47). Catalysed by glucose 1-dehydrogenase: gdh (Eab7_0200).
- beta-D-Glucose <=> D-Glucono-1,5-lactone. beta-D-Glucose + NADP+ <=> D-Glucono-1,5-lactone + NADPH + H+ (R01521, EC 1.1.1.47). Catalysed by glucose 1-dehydrogenase: gdh.
- 2-Deoxy-D-ribose 1-phosphate <=> 2-Deoxy-D-ribose 5-phosphate (R02749, EC 5.4.2.7). Catalysed by phosphopentomutase: Eab7_0974.
- 2-Deoxy-D-ribose 5-phosphate <=> D-Glyceraldehyde 3-phosphate. 2-Deoxy-D-ribose 5-phosphate <=> D-Glyceraldehyde 3-phosphate + Acetaldehyde (R01066, EC 4.1.2.4). Catalysed by deoxyribose-phosphate aldolase: deoC (Eab7_0762).
- Deoxyribose <=> 2-Deoxy-D-ribose 5-phosphate. 2-Deoxy-D-ribose 5-phosphate + ADP <=> Deoxyribose + ATP (R02750, EC 2.7.1.15). Catalysed by ribokinase: Eab7_2230.

Compounds on the reference map, across all species
Pyruvate; D-Glucose; D-Fructose 6-phosphate; D-Ribose 5-phosphate; D-Glyceraldehyde 3-phosphate; 5-Phospho-alpha-D-ribose 1-diphosphate; D-Ribose; 3-Phospho-D-glycerate; D-Glucono-1,5-lactone; D-Ribulose 5-phosphate; 2-Dehydro-3-deoxy-D-gluconate; beta-D-Glucose; D-Xylulose 5-phosphate; D-Gluconic acid; D-Glycerate; D-Erythrose 4-phosphate; 6-Phospho-D-gluconate; D-Fructose 1,6-bisphosphate; D-Glyceraldehyde; alpha-D-Ribose 1-phosphate; 2-Phospho-D-glycerate; alpha-D-Glucose 6-phosphate; 2-Deoxy-D-ribose 1-phosphate; 2-Deoxy-D-ribose 5-phosphate; D-Ribose 1,5-bisphosphate; beta-D-Glucose 6-phosphate; D-Ribulose 1,5-bisphosphate; 6-Phospho-2-dehydro-D-gluconate; D-Glucono-1,5-lactone 6-phosphate; Deoxyribose; Sedoheptulose; 2-Amino-2-deoxy-D-gluconate; 2-Dehydro-3-deoxy-6-phospho-D-gluconate; Sedoheptulose 7-phosphate; D-arabino-Hex-3-ulose 6-phosphate; 2-Keto-D-gluconic acid; D-Glucosaminate-6-phosphate

The pathway described above: Pentose phosphate pathway - Exiguobacterium antarcticum
KEGG pathway ean00030
Class: Metabolism > Carbohydrate metabolism

The pentose phosphate pathway is a process of glucose turnover that produces NADPH as reducing equivalents and pentoses as essential parts of nucleotides. There are two different phases in the pathway. One is irreversible oxidative phase in which glucose-6P is converted to ribulose-5P by oxidative decarboxylation, and NADPH is generated. The other is reversible non-oxidative phase in which phosphorylated sugars are interconverted to generate xylulose-5P, ribulose-5P, and ribose-5P. Phosphoribosyl pyrophosphate (PRPP) formed from ribose-5P is an activated compound used in the biosynthesis of histidine and purine/pyrimidine nucleotides. This pathway map also shows the Entner-Doudoroff pathway where 6-P-gluconate is dehydrated and then cleaved into pyruvate and glyceraldehyde-3P.

Modules complete in this genome
- Formaldehyde assimilation, ribulose monophosphate pathway (M00345)
- PRPP biosynthesis, ribose-5P => PRPP (M00005)
- Pentose phosphate pathway, non-oxidative phase, fructose-6P => ribose-5P (M00007)
- Pentose phosphate pathway, archaea, fructose-6P => ribose-5P (M00580)

Related pathways
- Glycolysis / Gluconeogenesis; Pentose and glucuronate interconversions; Galactose metabolism; Purine metabolism; Pyrimidine metabolism; Histidine metabolism; Glyoxylate and dicarboxylate metabolism; Vitamin B6 metabolism
